Organism: Plesiocystis pacifica SIR-1. Proteins placed by automatic annotation (unreviewed entries).

Other members. Genes: efp (PPSIR1_11853, A6GIF7)

Pathway: polypeptide chain elongation (protein biosynthesis) in Plesiocystis pacifica SIR-1.
